1,4-dihydroxy-2-naphthoate biosynthesis in Maribacter aurantiacus

Class: Quinol/quinone metabolism. Proteins placed by automatic annotation (unreviewed entries).

Sub-pathway: 1,4-dihydroxy-2-naphthoate from chorismate
Step 2 of 7: 2-succinyl-5-enolpyruvyl-6-hydroxy-3-cyclohexene-1-carboxylic-acid synthase (EC 2.2.1.9). Genes: menD (FEK29_10185, A0A5R8M4W7)
  isochorismate + 2-oxoglutarate + H(+) = 5-enolpyruvoyl-6-hydroxy-2-succinyl-cyclohex-3-ene-1-carboxylate + CO2 [RHEA:25593]
Step 6 of 7: 1,4-dihydroxy-2-naphthoyl-CoA synthase (EC 4.1.3.36). Genes: menB (FEK29_12875, A0A5R8M2X0)
  2-succinylbenzoyl-CoA + H(+) = 1,4-dihydroxy-2-naphthoyl-CoA + H2O [RHEA:26562]
